# Ascorbate and aldarate metabolism - Enterococcus saigonensis
KEGG pathway esg00053
Organism: Enterococcus saigonensis (Prokaryotes > Bacteria > Bacilli > Enterococcus)
Derived from the reference map by orthology, which does not show that the pathway is active here.
Class: Metabolism > Carbohydrate metabolism

Reactions:
- UDP-glucose => UDP-glucuronate. UDP-glucose + H2O + 2 NAD+ <=> UDP-glucuronate + 2 NADH + 2 H+ (R00286, EC 1.1.1.22). Catalysed by UDPglucose 6-dehydrogenase: EsVE80_05330.
- D-Glucuronolactone <=> D-Glucarate. D-Glucuronolactone + NAD+ + 2 H2O <=> D-Glucarate + NADH + H+ (R02957, EC 1.2.1.3). Catalysed by aldehyde dehydrogenase (NAD+): EsVE80_24090.
- 2,5-Dioxopentanoate <=> 2-Oxoglutarate. 2,5-Dioxopentanoate + NADP+ + H2O <=> 2-Oxoglutarate + NADPH + H+ (R00264, EC 1.2.1.3). Catalysed by aldehyde dehydrogenase (NAD+): EsVE80_24090.
